Exopolysaccharide biosynthesis - Xenorhabdus bovienii CS03
KEGG pathway xbv00543
Organism: Xenorhabdus bovienii CS03 (Prokaryotes > Bacteria > Enterobacteria > Xenorhabdus)
Derived from the reference map by orthology, which does not show that the pathway is active here.
Class: Metabolism > Glycan biosynthesis and metabolism

Extracellular polysaccharides or exopolysaccharides (EPS) are diverse macromolecules synthesized by microorganisms and secreted into the surrounding environment. Major parts of biofilms for bacterial communities are formed by exopolysaccharides, such as colonic acid, alginate, Psl polysaccharide, poly-N-acetyl-glucosamine and vibrio polysaccharide. Other examples of EPSs include amylovoran and stewartan in plant-pathogenic bacteria, as well as industrially used xanthan.

## Genes
* wecA (XBW1_4534): Undecaprenyl-phosphate alpha-N-acetylglucosaminyl 1-phosphate transferase [K02851; EC 2.7.8.33, 2.7.8.35]
* wecG (XBW1_4522): putative UDP-N-acetyl-D-mannosaminuronic acid transferase [K02852; EC 2.4.1.180]
* wecF (XBW1_4524): 4-alpha-L-fucosyltransferase [K12582; EC 2.4.1.325]
* cysE (XBW1_4677): Serine acetyltransferase [K00640; EC 2.3.1.30]
